Isopentenyl diphosphate biosynthesis via DXP pathway in Candidatus Xenolissoclinum pacificiensis L6

Class: Isoprenoid biosynthesis. Proteins placed by automatic annotation (unreviewed entries).

Sub-pathway: isopentenyl diphosphate from 1-deoxy-D-xylulose 5-phosphate
Step 1 of 6: 1-deoxy-D-xylulose-5-phosphate reductoisomerase (EC 1.1.1.267). Genes: dxr (P857_810, W2V0L3)
  2-C-methyl-D-erythritol 4-phosphate + NADP(+) = 1-deoxy-D-xylulose 5-phosphate + NADPH + H(+) [RHEA:13717]
Step 4 of 6: 2-C-methyl-D-erythritol 2,4-cyclodiphosphate synthase (EC 4.6.1.12). Genes: ispF (P857_272, W2UZ08)
  4-CDP-2-C-methyl-D-erythritol 2-phosphate = 2-C-methyl-D-erythritol 2,4-cyclic diphosphate + CMP [RHEA:23864]
